Bostr.13175s0070 targets
Boechera stricta, PlantRegMap

Method: promoter motif matches that lie in conserved elements or pass the FunTFBS conservation filter

Targets with a functional binding site (FunTFBS) (16):
Bostr.0597s0040, Bostr.10199s0047, Bostr.1460s0015, Bostr.18351s0186, Bostr.19424s0557, Bostr.25463s0416, Bostr.25993s0246, Bostr.25993s0286, Bostr.25993s0287, Bostr.26527s0428, Bostr.26833s0858, Bostr.27991s0043, Bostr.29246s0035, Bostr.3148s0143, Bostr.7128s0427, Bostr.7128s0428

Targets with a motif in a conserved element (109):
Bostr.0556s0760, Bostr.0568s0023, Bostr.0568s0024, Bostr.0568s0035, Bostr.0568s0133, Bostr.0597s0056, Bostr.0697s0077, Bostr.0697s0095, Bostr.10199s0096, Bostr.10199s0097, Bostr.10273s0194, Bostr.10273s0210, Bostr.12659s0158, Bostr.12659s0213, Bostr.12659s0408, Bostr.12659s0409, Bostr.12722s0040, Bostr.13129s0374, Bostr.13129s0438, Bostr.13158s0170, Bostr.15654s0044, Bostr.15697s0163, Bostr.15697s0331, Bostr.16335s0079, Bostr.18351s0051,
Bostr.18351s0207, Bostr.19046s0026, Bostr.19046s0027, Bostr.19412s0004, Bostr.19424s0148, Bostr.19424s0159, Bostr.19424s0562, Bostr.19424s0616, Bostr.19424s1111, Bostr.19424s1112, Bostr.19427s0058, Bostr.20055s0044, Bostr.20903s0101, Bostr.2128s0007, Bostr.2199s0030, Bostr.22252s0113, Bostr.22252s0114, Bostr.22252s0185, Bostr.23794s0349, Bostr.23794s0484, Bostr.23794s0703, Bostr.23794s0837, Bostr.25219s0048, Bostr.25219s0120, Bostr.25219s0121,
Bostr.25219s0218, Bostr.25219s0300, Bostr.25219s0301, Bostr.25463s0320, Bostr.2570s0153, Bostr.2570s0266, Bostr.25993s0300, Bostr.25993s0433, Bostr.25993s0443, Bostr.25993s0444, Bostr.25993s0497, Bostr.25993s0546, Bostr.25993s0578, Bostr.26527s0011, Bostr.26527s0025, Bostr.26527s0074, Bostr.26527s0252, Bostr.26527s0379, Bostr.26675s0219, Bostr.26833s0161, Bostr.26833s0861, Bostr.26833s0924, Bostr.26959s0016, Bostr.26959s0049, Bostr.26959s0383,
Bostr.26959s0401, Bostr.2902s0019, Bostr.2902s0178, Bostr.2902s0394, Bostr.29223s0123, Bostr.29827s0149, Bostr.29827s0200, Bostr.30275s0326, Bostr.3288s0121, Bostr.5022s0128, Bostr.5763s0038, Bostr.6251s0015, Bostr.6251s0062, Bostr.6251s0119, Bostr.6758s0041, Bostr.6758s0084, Bostr.6864s0156, Bostr.7128s0139, Bostr.7128s0189, Bostr.7128s0214, Bostr.7128s0416, Bostr.7128s0597, Bostr.7128s0598, Bostr.7867s0038, Bostr.7867s0377,
Bostr.7867s0873, Bostr.7867s0972, Bostr.7867s1385, Bostr.7867s1452, Bostr.9017s0019, Bostr.9017s0032, Bostr.9345s0014, Bostr.9600s0033, Bostr.9600s0034
